Organism: Thellungiella parvula
Source: TparvulaCyc enzyme list, placed on PMN pathways by enzyme name (computationally predicted pathway/genome database)

Steps:
1. sucrose + UDP + H+ => UDP-α-D-glucose + β-D-fructofuranose (EC 2.4.1.13)
   enzyme: sucrose synthase, encoded by TP6G23700, TP7G05280, TP5G18650, TP5G28300, TP6G02170, TP2G19540
2. UDP-α-D-glucose + diphosphate <=> α-D-glucopyranose 1-phosphate + UTP + H+ (EC 2.7.7.64, 2.7.7.9)
   no enzyme is linked to this step in the database
3. α-D-glucopyranose 1-phosphate <=> D-glucopyranose 6-phosphate (EC 5.4.2.2)
   enzyme: phosphoglucomutase, encoded by TP6G26690, TP1G20650, TP5G25910, TP5G26000, TP5G26100, TP6G14070
4. α-D-glucose 6-phosphate <=> β-D-fructofuranose 6-phosphate (EC 5.3.1.9)
   enzyme: glucose-6-phosphate isomerase, encoded by TP7G22610, TP2G07360
5. β-D-fructofuranose + ATP => H+ + β-D-fructofuranose 6-phosphate + ADP (EC 2.7.1.4)
   enzyme: fructokinase, encoded by TP3G18070, TP3G33200, TP4G13870, TP5G03680, TP5G08300, TP1G04840, TP5G21500, TP5G24260, TP1G34820, TP1G37290, TP7G35480, TP6G07190, TP6G14080, TP_UN0372_001, TP_UN0813_001, TP_UN0814_001
   follows step 1

Genes (30): TP6G23700, TP7G05280, TP5G18650, TP5G28300, TP6G02170, TP2G19540, TP6G26690, TP1G20650, TP5G25910, TP5G26000, TP5G26100, TP6G14070, TP7G22610, TP2G07360, TP3G18070, TP3G33200, TP4G13870, TP5G03680, TP5G08300, TP1G04840, TP5G21500, TP5G24260, TP1G34820, TP1G37290, TP7G35480, TP6G07190, TP6G14080, TP_UN0372_001, TP_UN0813_001, TP_UN0814_001

Pathway name: sucrose degradation II (sucrose synthase)

Identifier: PWY-3801
Pathway class: Sucrose Degradation
Linked pathways: β-D-fructofuranose 6-phosphate -> glycolysis II (from fructose 6-phosphate)
Expected taxonomic range: Cyanobacteriota; Viridiplantae
Evidence in the reference record: experimental

Summary (from the reference record of this pathway):
Oxygen deprivation is a primary stress in plants subjected to flooding. Under low oxygen tensions, plants modify several aspects of their metabolism, in particular by shifting from respiratory to fermentative energy production. Increased activity of the ethanol fermentation pathway from pyruvate allows reoxidation of NADH produced in glycolysis, thus enabling the plant to generate ATP independent of oxidative phosphorylation [PMID 11787018]. Anaerobic treatment of maize seedling was shown to drastically alter the profile of total protein synthesis. In an anaerobic environment 20 proteins, which account for more than 70% of the total translation, are selectively synthesized [PMID 7418006]. Most of the anaerobic proteins identified were found to be enzymes of glycolysis or sugar-phosphate metabolism: sucrose synthase, aldolase, pyruvate decarboxylase, enolase, glucose-6-phosphate isomerase, glyceraldehyde-3-phosphate dehydrogenase, alcohol dehydrogenase [PMID 12509333]. Under anaerobic conditions, sucrose is mobilized from several other pathways to enter glycolysis via its conversion to glucose and fructose. Whereas in an aerobic environment the end-product of glycolysis: pyruvate, is metabolized into acetyl-CoA and carbon dioxide, under anaerobic conditions, pyruvate is metabolized to form either lactate or ethanol. Evidence suggests that the reduction of pyruvate to lactate by lactate dehydrogenase is a minor pathway. Indeed, the lowering of pH concomitant to lactate accumulation is likely to switch off lactate production whilst activating pyruvate decarboxylase involved in the conversion of pyruvate to acetaldehyde, in turn metabolized to ethanol by alcohol dehydrogenase.
